Organism: Glycine max
Source: PlantRegMap
Method: promoter scan with the factor's binding motif, no further support

Genes with the motif in their promoter (306):
Glyma.01G030400 Glyma.01G162100 Glyma.01G210000 Glyma.01G225900 Glyma.02G009500 Glyma.02G053200 Glyma.02G069700 Glyma.02G075200 Glyma.02G082600 Glyma.02G091500 Glyma.02G097500 Glyma.02G100600 Glyma.02G162600 Glyma.02G213400 Glyma.02G219100 Glyma.02G245300 Glyma.02G257000 Glyma.02G283800 Glyma.03G013700 Glyma.03G022000 Glyma.03G056000 Glyma.03G058500 Glyma.03G076500 Glyma.03G103800 Glyma.03G155700
Glyma.03G166900 Glyma.03G180600 Glyma.03G233800 Glyma.03G254100 Glyma.03G258600 Glyma.03G260300 Glyma.04G021000 Glyma.04G023400 Glyma.04G028600 Glyma.04G053200 Glyma.04G060400 Glyma.04G067900 Glyma.04G074600 Glyma.04G122400 Glyma.04G125600 Glyma.04G130000 Glyma.04G132800 Glyma.04G150900 Glyma.04G173300 Glyma.04G203100 Glyma.04G220200 Glyma.04G239500 Glyma.05G014900 Glyma.05G033400 Glyma.05G106700
Glyma.05G125100 Glyma.05G129200 Glyma.05G149200 Glyma.05G152800 Glyma.05G170100 Glyma.05G197200 Glyma.05G198000 Glyma.05G224800 Glyma.05G248600 Glyma.06G043700 Glyma.06G061200 Glyma.06G069600 Glyma.06G084600 Glyma.06G110600 Glyma.06G153900 Glyma.06G248400 Glyma.06G249300 Glyma.06G265500 Glyma.06G278800 Glyma.06G278900 Glyma.06G279700 Glyma.06G280400 Glyma.06G280500 Glyma.06G281500 Glyma.06G281600
Glyma.06G282400 Glyma.06G282500 Glyma.06G283200 Glyma.06G294700 Glyma.06G296700 Glyma.06G316600 Glyma.06G324300 Glyma.06G324600 Glyma.07G015400 Glyma.07G020400 Glyma.07G021100 Glyma.07G033900 Glyma.07G066900 Glyma.07G148700 Glyma.07G157900 Glyma.07G159700 Glyma.07G165700 Glyma.07G189200 Glyma.07G192500 Glyma.07G193800 Glyma.07G213700 Glyma.07G227100 Glyma.07G229200 Glyma.07G237700 Glyma.07G269000
Glyma.08G060100 Glyma.08G063400 Glyma.08G069900 Glyma.08G075200 Glyma.08G089200 Glyma.08G108300 Glyma.08G108400 Glyma.08G118000 Glyma.08G150200 Glyma.08G153300 Glyma.08G159000 Glyma.08G177100 Glyma.08G209600 Glyma.08G219400 Glyma.08G220300 Glyma.08G232700 Glyma.08G288500 Glyma.08G306600 Glyma.08G313800 Glyma.08G318000 Glyma.08G357500 Glyma.08G360600 Glyma.09G014900 Glyma.09G021800 Glyma.09G025800
Glyma.09G029800 Glyma.09G065300 Glyma.09G130500 Glyma.09G137300 Glyma.09G140200 Glyma.09G167200 Glyma.09G168300 Glyma.09G211700 Glyma.09G224700 Glyma.09G235900 Glyma.09G242100 Glyma.09G251000 Glyma.09G251900 Glyma.09G259400 Glyma.09G264000 Glyma.10G007200 Glyma.10G010100 Glyma.10G021600 Glyma.10G023400 Glyma.10G026000 Glyma.10G064400 Glyma.10G067900 Glyma.10G070500 Glyma.10G099200 Glyma.10G144800
Glyma.10G202400 Glyma.10G207200 Glyma.10G215100 Glyma.10G226000 Glyma.10G242200 Glyma.10G244600 Glyma.10G256300 Glyma.10G257000 Glyma.10G282200 Glyma.11G003100 Glyma.11G024100 Glyma.11G068700 Glyma.11G075800 Glyma.11G081500 Glyma.11G081700 Glyma.11G103900 Glyma.11G136100 Glyma.11G147800 Glyma.11G157100 Glyma.11G158500 Glyma.11G159500 Glyma.11G163000 Glyma.11G191400 Glyma.11G213100 Glyma.11G215600
Glyma.11G248100 Glyma.11G254500 Glyma.12G008100 Glyma.12G016500 Glyma.12G027100 Glyma.12G039400 Glyma.12G055700 Glyma.12G068100 Glyma.12G068500 Glyma.12G074800 Glyma.12G093500 Glyma.12G096900 Glyma.12G164000 Glyma.12G167200 Glyma.12G182100 Glyma.12G212400 Glyma.13G024900 Glyma.13G089600 Glyma.13G094200 Glyma.13G115500 Glyma.13G135100 Glyma.13G148700 Glyma.13G149000 Glyma.13G164100 Glyma.13G165900
Glyma.13G174700 Glyma.13G182800 Glyma.13G207600 Glyma.13G287100 Glyma.13G296300 Glyma.13G339100 Glyma.13G354800 Glyma.13G361900 Glyma.13G365500 Glyma.14G018800 Glyma.14G053600 Glyma.14G174200 Glyma.14G206900 Glyma.15G001500 Glyma.15G005700 Glyma.15G006000 Glyma.15G006900 Glyma.15G037500 Glyma.15G037900 Glyma.15G079600 Glyma.15G124600 Glyma.15G141700 Glyma.15G153100 Glyma.15G158300 Glyma.15G209200
Glyma.15G221700 Glyma.15G233600 Glyma.16G001900 Glyma.16G143100 Glyma.16G143800 Glyma.17G006800 Glyma.17G035800 Glyma.17G052400 Glyma.17G066000 Glyma.17G075600 Glyma.17G076200 Glyma.17G078100 Glyma.17G098100 Glyma.17G115200 Glyma.17G118900 Glyma.17G144600 Glyma.17G146700 Glyma.17G147000 Glyma.17G218000 Glyma.17G220300 Glyma.17G225500 Glyma.17G232600 Glyma.17G257800 Glyma.17G261000 Glyma.18G011300
Glyma.18G017700 Glyma.18G028900 Glyma.18G030800 Glyma.18G042400 Glyma.18G124000 Glyma.18G127700 Glyma.18G156100 Glyma.18G164700 Glyma.18G191400 Glyma.18G192900 Glyma.18G201600 Glyma.18G206500 Glyma.18G215500 Glyma.18G253500 Glyma.18G263500 Glyma.18G287600 Glyma.19G004000 Glyma.19G012300 Glyma.19G012800 Glyma.19G018600 Glyma.19G031200 Glyma.19G099200 Glyma.19G103500 Glyma.19G107200 Glyma.19G116500
Glyma.19G136300 Glyma.19G142700 Glyma.19G151000 Glyma.19G153700 Glyma.19G157800 Glyma.19G232000 Glyma.19G241200 Glyma.19G251300 Glyma.19G251400 Glyma.19G251600 Glyma.20G006800 Glyma.20G008500 Glyma.20G027500 Glyma.20G032500 Glyma.20G069700 Glyma.20G117300 Glyma.20G134200 Glyma.20G144000 Glyma.20G177400 Glyma.20G177500 Glyma.20G208000 Glyma.20G219400 Glyma.20G230300 Glyma.20G232600 Glyma.U013200
Glyma.U020300 Glyma.U021000 Glyma.U022300 Glyma.U036400 Glyma.U036500 Glyma.U044400

Regulon: Glyma.05G038500 targets
